Organism: Botrytis tulipae. Proteins placed by automatic annotation (unreviewed entries).

Member: molybdopterin synthase (EC 2.8.1.12). Genes: cnxH (BTUL_0038g00470, A0A4Z1F3B5)
  2 [molybdopterin-synthase sulfur-carrier protein]-C-terminal-Gly-aminoethanethioate + cyclic pyranopterin phosphate + H2O = molybdopterin + 2 [molybdopterin-synthase sulfur-carrier protein]-C-terminal Gly-Gly + 2 H(+) [RHEA:26333]
Member: molybdopterin-synthase adenylyltransferase (EC 2.7.7.80); molybdopterin synthase sulfurtransferase (EC 2.8.1.11). Genes: uba4 (BTUL_0034g00490, A0A4Z1EUQ4)
  [molybdopterin-synthase sulfur-carrier protein]-C-terminal Gly-Gly + ATP + H(+) = [molybdopterin-synthase sulfur-carrier protein]-C-terminal Gly-Gly-AMP + diphosphate [RHEA:43616]
  [molybdopterin-synthase sulfur-carrier protein]-C-terminal Gly-Gly-AMP + S-sulfanyl-L-cysteinyl-[cysteine desulfurase] + AH2 = [molybdopterin-synthase sulfur-carrier protein]-C-terminal-Gly-aminoethanethioate + L-cysteinyl-[cysteine desulfurase] + A + AMP + 2 H(+) [RHEA:48612]
Member: cyclic pyranopterin monophosphate synthase (EC 4.6.1.17); GTP 3',8-cyclase (EC 4.1.99.22). Genes: BTUL_0269g00050 (A0A4Z1E9S0)
  (8S)-3',8-cyclo-7,8-dihydroguanosine 5'-triphosphate = cyclic pyranopterin phosphate + diphosphate [RHEA:49580]
  GTP + AH2 + S-adenosyl-L-methionine = (8S)-3',8-cyclo-7,8-dihydroguanosine 5'-triphosphate + 5'-deoxyadenosine + L-methionine + A + H(+) [RHEA:49576]
Other members. Genes: cnxG (BTUL_0040g00720, A0A4Z1ESW3), BTUL_0036g00250 (A0A4Z1ETJ6)

Pathway: molybdopterin biosynthesis (cofactor biosynthesis) in Botrytis tulipae.
